Transport, extracellular in Streptococcus thoraltensis DSM 12221 (part 2 of 3)
Subsystem of AGORA2 Streptococcus thoraltensis DSM 12221, a genome-scale metabolic model of Streptococcus thoraltensis DSM 12221, version 2.01. It holds 484 reactions and 138 genes.

164. beta-glucuronidase reaction product export Di-N-Desethylamiodarone (DDEA) (DDEAte)
   Di-N-Desethylamiodarone (DDEA) [cytosol] -> Di-N-Desethylamiodarone (DDEA) [extracellular space]

165. 2-dehydro-3-deoxy-D-gluconate transport via proton symport, reversible (DDGLCNt2r)
   2-Dehydro-3-deoxy-D-gluconate [extracellular space] + H+ [extracellular space] <-> 2-Dehydro-3-deoxy-D-gluconate [cytosol] + H+ [cytosol]
   Genes: g.29709.CDS.973

166. transport of D-Glucuronate Desmethylastemozole Glucuronide (DES_ASTZL_GLCt)
   Desmethylastemozole Glucuronide [extracellular space] -> Desmethylastemozole Glucuronide [cytosol]
   Genes: 1123318.3.674_58.peg

167. beta-glucuronidase reaction product export Desmethylastemizole (DES_ASTZLte)
   Desmethylastemizole [cytosol] -> Desmethylastemizole [extracellular space]

168. Gemcitabine (2,2-difluorodeoxycytidine) Purine nucleoside ABC transporter (DFDCYTDabc)
   ATP [cytosol] + Gemcitabine [extracellular space] + H2O [cytosol] -> ADP [cytosol] + Gemcitabine [cytosol] + H+ [cytosol] + phosphate [cytosol]

169. 2,2-Difluorodeoxyuridine export (DFDURIte)
   2,2-Difluorodeoxyuridine [cytosol] -> 2,2-Difluorodeoxyuridine [extracellular space]

170. transport of D-Glucuronate Digoxin 16-Glucuronide (DIGOXIN_GLCt)
   Digoxin 16-Glucuronide [extracellular space] -> Digoxin 16-Glucuronide [cytosol]
   Genes: 1123318.3.674_58.peg

171. beta-glucuronidase reaction product export Digoxin (DIGOXINte)
   Digoxin [cytosol] -> Digoxin [extracellular space]

172. transport of D-Glucuronate Deleobuvir Glucuronide (DLB_GLCt)
   Deleobuvir Glucuronide [extracellular space] -> Deleobuvir Glucuronide [cytosol]
   Genes: 1123318.3.674_58.peg

173. beta-glucuronidase reaction product export Deleobuvir (DLBte)
   Deleobuvir [cytosol] -> Deleobuvir [extracellular space]

174. beta-glucuronidase reaction product export 5-O-Desmethyl Donepezil (DNPZ_5DESte)
   5-O-Desmethyl Donepezil [cytosol] -> 5-O-Desmethyl Donepezil [extracellular space]

175. beta-glucuronidase reaction product export 6-O-Desmethyldonepezil (DNPZ_6DESte)
   6-O-Desmethyldonepezil [cytosol] -> 6-O-Desmethyldonepezil [extracellular space]

176. transport of D-Glucuronate Donepezil Metabolite M11 (DNPZ_M11t)
   Donepezil Metabolite M11 [extracellular space] -> Donepezil Metabolite M11 [cytosol]
   Genes: 1123318.3.674_58.peg

177. transport of D-Glucuronate Donepezil Metabolite M12 (DNPZ_M12t)
   Donepezil Metabolite M12 [extracellular space] -> Donepezil Metabolite M12 [cytosol]
   Genes: 1123318.3.674_58.peg

178. transport of D-Glucuronate Donepezil Metabolite M13 (DNPZ_M13t)
   Donepezil Metabolite M13 [extracellular space] -> Donepezil Metabolite M13 [cytosol]
   Genes: 1123318.3.674_58.peg

179. transport of D-Glucuronate Donepezil Metabolite M14 (DNPZ_M14t)
   Donepezil Metabolite M14 [extracellular space] -> Donepezil Metabolite M14 [cytosol]
   Genes: 1123318.3.674_58.peg

180. beta-glucuronidase reaction product export Donepezil Metabolite M9 (DNPZ_M9te)
   Donepezil Metabolite M9 [cytosol] -> Donepezil Metabolite M9 [extracellular space]

181. transport of D-Glucuronate Etravarine Dihydroxylated Glucuronide (DOH_ETR_GLCt)
   Etravarine Dihydroxylated Glucuronide [extracellular space] -> Etravarine Dihydroxylated Glucuronide [cytosol]
   Genes: 1123318.3.674_58.peg

182. beta-glucuronidase reaction product export Etravarine Dihydroxylated (M4  M5  M6) (DOH_ETRte)
   Etravarine Dihydroxylated (M4, M5, M6) [cytosol] -> Etravarine Dihydroxylated (M4, M5, M6) [extracellular space]

183. transport of D-Glucuronate Dihydroxyvoriconazole Glucuronide (DOH_VCZ_GLCt)
   Dihydroxyvoriconazole Glucuronide [extracellular space] -> Dihydroxyvoriconazole Glucuronide [cytosol]
   Genes: 1123318.3.674_58.peg

184. beta-glucuronidase reaction product export Dihydroxyvoriconazole (DOH_VCZte)
   Dihydroxyvoriconazole [cytosol] -> Dihydroxyvoriconazole [extracellular space]

185. Dopamine transport out via proton symport (DOPAt2)
   Dopamine [cytosol] + H+ [cytosol] -> Dopamine [extracellular space] + H+ [extracellular space]

186. Deoxyribose transport via ABC system (DRIBabc)
   ATP [cytosol] + 2-deoxy-D-ribose [extracellular space] + H2O [cytosol] -> ADP [cytosol] + 2-deoxy-D-ribose [cytosol] + H+ [cytosol] + phosphate [cytosol]
   Genes: g.29709.CDS.358 and g.29709.CDS.747 and g.29709.CDS.472 and g.29709.CDS.623

187. transport of D-Glucuronate Dextrorphan O-Glucuronide (DXO_GLCt)
   Dextrorphan O-Glucuronide [extracellular space] -> Dextrorphan O-Glucuronide [cytosol]
   Genes: 1123318.3.674_58.peg

188. beta-glucuronidase reaction product export Dextrorphan (DXOte)
   Dextrorphan [cytosol] -> Dextrorphan [extracellular space]

189. D-Lactate Transport via Proton Symport (D_LACt2)
   H+ [extracellular space] + D-lactate [extracellular space] <-> H+ [cytosol] + D-lactate [cytosol]

190. Na+ lactate / malate H+ antiporter (MALLACDt)
   H+ [cytosol] + D-lactate [extracellular space] + L-malate [cytosol] + Sodium [extracellular space] <-> H+ [extracellular space] + D-lactate [cytosol] + L-malate [extracellular space] + Sodium [cytosol]
   Genes: g.29709.CDS.349

191. malate-H+/na1[c]-lactate antiporter (L_LACNa1t)
   2 H+ [extracellular space] + L-lactate [cytosol] + L-malate [extracellular space] + Sodium [cytosol] <-> 2 H+ [cytosol] + L-lactate [extracellular space] + L-malate [cytosol] + Sodium [extracellular space]
   Genes: g.29709.CDS.349

192. L-lactate reversible transport reversible (L_LACt)
   L-lactate [extracellular space] <-> L-lactate [cytosol]

193. L-lactate reversible transport in via proton symport irreversible (L_LACt2)
   H+ [extracellular space] + L-lactate [extracellular space] -> H+ [cytosol] + L-lactate [cytosol]

194. na1[c]/malate symporter (MALNAt)
   L-malate [extracellular space] + Sodium [extracellular space] <-> L-malate [cytosol] + Sodium [cytosol]
   Genes: g.29709.CDS.349

195. transport of D-Glucuronate Efavirenz Glucuronide (EFV_GLCt)
   Efavirenz Glucuronide [extracellular space] -> Efavirenz Glucuronide [cytosol]
   Genes: 1123318.3.674_58.peg

196. beta-glucuronidase reaction product export Efavirenz (EFVte)
   Efavirenz [cytosol] -> Efavirenz [extracellular space]

197. transport of D-Glucuronate Eltrombopag Glucuronide (M2) (ELTR_GLCt)
   Eltrombopag Glucuronide (M2) [extracellular space] -> Eltrombopag Glucuronide (M2) [cytosol]
   Genes: 1123318.3.674_58.peg

198. transport of D-Glucuronate Eltrombopag M3 (Glucuronide Conjugate) (ELTR_M3t)
   Eltrombopag M3 (Glucuronide Conjugate) [extracellular space] -> Eltrombopag M3 (Glucuronide Conjugate) [cytosol]
   Genes: 1123318.3.674_58.peg

199. transport of D-Glucuronate Eltrombopag M4 (Glucuronide Conjugate) (ELTR_M4t)
   Eltrombopag M4 (Glucuronide Conjugate) [extracellular space] -> Eltrombopag M4 (Glucuronide Conjugate) [cytosol]
   Genes: 1123318.3.674_58.peg

200. beta-glucuronidase reaction product export Eltrombopag (ELTRte)
   Eltrombopag [cytosol] -> Eltrombopag [extracellular space]

201. beta-glucuronidase reaction product export estradiol (ESTRADIOLte)
   Estradiol c [cytosol] -> Estradiol c [extracellular space]

202. Transport of estradiol-17-glucuronide (ESTRADIOLup)
   17beta-estradiol 3-glucosiduronic acid [extracellular space] -> 17beta-estradiol 3-glucosiduronic acid [cytosol]
   Genes: 1123318.3.674_58.peg

203. beta-glucuronidase reaction product export estriol (ESTRIOLte)
   Estriol c [cytosol] -> Estriol c [extracellular space]

204. beta-glucuronidase reaction product export estrone (ESTRONEt)
   Estrone cytosol [cytosol] -> Estrone cytosol [extracellular space]

205. Transport of Estrone-3-glucuronide (ESTRONEup)
   estrone 3-glucosiduronic acid [extracellular space] -> estrone 3-glucosiduronic acid [cytosol]
   Genes: 1123318.3.674_58.peg

206. ethanol reversible transport via proton symport (ETOHt2r)
   Ethanol [extracellular space] + H+ [extracellular space] <-> Ethanol [cytosol] + H+ [cytosol]

207. transport of D-Glucuronate Ezetimibe Glucuronide (EZTMB_GLCt)
   Ezetimibe Glucuronide [extracellular space] -> Ezetimibe Glucuronide [cytosol]
   Genes: 1123318.3.674_58.peg

208. beta-glucuronidase reaction product export Ezetimibe (EZTMBte)
   Ezetimibe [cytosol] -> Ezetimibe [extracellular space]

209. iron (III) transport via ABC system (FE3abc), EC 3.6.3.30
   ATP [cytosol] + Fe3+ [extracellular space] + H2O [cytosol] -> ADP [cytosol] + Fe3+ [cytosol] + H+ [cytosol] + phosphate [cytosol]

210. formate transport via diffusion (FORt)
   Formate [extracellular space] <-> Formate [cytosol]

211. D-fructose transport via PEP:Pyr PTS (FRUpts)
   D-Fructose [extracellular space] + Phosphoenolpyruvate [cytosol] -> D-Fructose 1-phosphate [cytosol] + Pyruvate [cytosol]
   Genes: (g.29709.CDS.1623 or g.29709.CDS.1256) and g.29709.CDS.1384 and g.29709.CDS.1269 and (g.29709.CDS.1256 or g.29709.CDS.1623) and (g.29709.CDS.1960 or g.29709.CDS.1511 or g.29709.CDS.1256 or g.29709.CDS.1623)

212. transport of D-Glucuronate fluvstatin-glucuronide (FVSGLUCt)
   fluvstatin-glucuronide [extracellular space] -> fluvstatin-glucuronide [cytosol]
   Genes: 1123318.3.674_58.peg

213. transport of D-Glucuronate des-isopropyl-dihydro-fluvastatin-tetranor-glucuronide (FVSTETGLUt)
   des-isopropyl-dihydro-fluvastatin-tetranor-glucuronide [extracellular space] -> des-isopropyl-dihydro-fluvastatin-tetranor-glucuronide [cytosol]
   Genes: 1123318.3.674_58.peg

214. beta-glucuronidase reaction product export des-isopropyl-dihydro-fluvastatin-tetranor (FVSTETte)
   des-isopropyl-dihydro-fluvastatin-tetranor [cytosol] -> des-isopropyl-dihydro-fluvastatin-tetranor [extracellular space]

215. beta-glucuronidase reaction product export fluvastatin (FVSte)
   fluvastatin [cytosol] -> fluvastatin [extracellular space]

216. Galactitol transport via PEP:Pyr PTS (GALTpts)
   galactitol [extracellular space] + Phosphoenolpyruvate [cytosol] -> Galactitol 1-phosphate [cytosol] + Pyruvate [cytosol]
   Genes: g.29709.CDS.1162 and g.29709.CDS.1269 and g.29709.CDS.1384 and g.29709.CDS.1914 and g.29709.CDS.1029

217. D-galactose transport via ABC system (GALabc), EC 3.6.3.17
   ATP [cytosol] + D-Galactose [extracellular space] + H2O [cytosol] -> ADP [cytosol] + D-Galactose [cytosol] + H+ [cytosol] + phosphate [cytosol]

218. D-glucosamine transport via PEP:Pyr PTS (GAMpts)
   D-Glucosamine [extracellular space] + Phosphoenolpyruvate [cytosol] -> D-Glucosamine 6-phosphate [cytosol] + Pyruvate [cytosol]
   Genes: g.29709.CDS.1384 and g.29709.CDS.1269

219. gbbtn[c] ABC transport (GBBTNabc)
   ATP [cytosol] + gamma-butyrobetaine [extracellular space] + H2O [cytosol] -> ADP [cytosol] + gamma-butyrobetaine [cytosol] + H+ [cytosol] + phosphate [cytosol]
   Genes: g.29709.CDS.1936 and g.29709.CDS.1836 and g.29709.CDS.1836

220. transport of D-Glucuronate glucuronide-conjugate of 3-methoxy-acetaminophen (GLC3MEACPt)
   glucuronide-conjugate of 3-methoxy-acetaminophen [extracellular space] -> glucuronide-conjugate of 3-methoxy-acetaminophen [cytosol]
   Genes: 1123318.3.674_58.peg

221. glucuronate transport in via proton symport (GLCURt2r)
   D-glucuronate [extracellular space] + H+ [extracellular space] <-> D-glucuronate [cytosol] + H+ [cytosol]

222. D-glucose transport via ABC system (GLCabc), EC 3.6.3.17
   ATP [cytosol] + D-glucose [extracellular space] + H2O [cytosol] -> ADP [cytosol] + D-glucose [cytosol] + H+ [cytosol] + phosphate [cytosol]
   Genes: ((g.29709.CDS.174 or g.29709.CDS.2129) and (g.29709.CDS.2198 or g.29709.CDS.427) and (g.29709.CDS.2166 or g.29709.CDS.101)) or g.29709.CDS.99

223. D-glucose transport via PEP:Pyr PTS (GLCpts)
   D-glucose [extracellular space] + Phosphoenolpyruvate [cytosol] -> D-Glucose 6-phosphate [cytosol] + Pyruvate [cytosol]
   Genes: (unknown gene and g.29709.CDS.1269 and unknown genes and g.29709.CDS.1384) or ((g.29709.CDS.1270 or g.29709.CDS.1865) and (g.29709.CDS.1865 or g.29709.CDS.1270))

224. transport of D-Glucuronate Galantamine Glucuronide (GLTMN_GLCt)
   Galantamine Glucuronide [extracellular space] -> Galantamine Glucuronide [cytosol]
   Genes: 1123318.3.674_58.peg

225. beta-glucuronidase reaction product export Galantamine (GLTMNte)
   Galantamine [cytosol] -> Galantamine [extracellular space]

226. Glycyl-L-asparagine transport via ABC system (GLYASNabc)
   ATP [cytosol] + Glycyl-L-asparagine [extracellular space] + H2O [cytosol] -> ADP [cytosol] + Glycyl-L-asparagine [cytosol] + H+ [cytosol] + phosphate [cytosol]
   Genes: g.29709.CDS.62 or g.29709.CDS.826 or g.29709.CDS.765 or (g.29709.CDS.542 or g.29709.CDS.1572)

227. Glycyl-L-aspartate transport via ABC system (GLYASPabc)
   ATP [cytosol] + Glycyl-L-aspartate [extracellular space] + H2O [cytosol] -> ADP [cytosol] + Glycyl-L-aspartate [cytosol] + H+ [cytosol] + phosphate [cytosol]
   Genes: g.29709.CDS.62 or g.29709.CDS.826 or g.29709.CDS.765 or (g.29709.CDS.1572 or g.29709.CDS.542)

228. Glycine betaine transport via ABC system (GLYBabc)
   ATP [cytosol] + glycine betaine [extracellular space] + H2O [cytosol] -> ADP [cytosol] + glycine betaine [cytosol] + H+ [cytosol] + phosphate [cytosol]
   Genes: (g.29709.CDS.1836 and g.29709.CDS.1936 and g.29709.CDS.1836) or g.29709.CDS.1978 or g.29709.CDS.1864 or g.29709.CDS.1936

229. Glycine betaine transport via proton symport, reversible (GLYBt2r)
   glycine betaine [extracellular space] + H+ [extracellular space] <-> glycine betaine [cytosol] + H+ [cytosol]
   Genes: g.29709.CDS.41

230. glycerol-3-phosphate transport in via proton symport (GLYC3Pt)
   Glycerol 3-phosphate [extracellular space] + H+ [extracellular space] <-> Glycerol 3-phosphate [cytosol] + H+ [cytosol]
   Genes: g.29709.CDS.1717

231. Gly-Cys ABC transporter (GLYCYSabc)
   ATP [cytosol] + Gly-Cys [extracellular space] + H2O [cytosol] -> ADP [cytosol] + Gly-Cys [cytosol] + H+ [cytosol] + phosphate [cytosol]
   Genes: g.29709.CDS.62 or g.29709.CDS.826 or g.29709.CDS.765 or (g.29709.CDS.542 or g.29709.CDS.1572)

232. Glycerol Transport via Channel (GLYCt)
   Glycerol [cytosol] <-> Glycerol [extracellular space]
   Genes: g.29709.CDS.1028

233. Glycyl-L-glutamine transport via ABC system (GLYGLNabc)
   ATP [cytosol] + Glycyl-L-glutamine [extracellular space] + H2O [cytosol] -> ADP [cytosol] + Glycyl-L-glutamine [cytosol] + H+ [cytosol] + phosphate [cytosol]
   Genes: g.29709.CDS.62 or g.29709.CDS.826 or g.29709.CDS.765 or (g.29709.CDS.1572 or g.29709.CDS.542)

234. Glycyl-L-glutamate transport via ABC system (GLYGLUabc)
   ATP [cytosol] + Glycyl-L-glutamate [extracellular space] + H2O [cytosol] -> ADP [cytosol] + Glycyl-L-glutamate [cytosol] + H+ [cytosol] + phosphate [cytosol]
   Genes: g.29709.CDS.62 or g.29709.CDS.826 or g.29709.CDS.765 or (g.29709.CDS.542 or g.29709.CDS.1572)

235. Transport of Glycylleucine by the Apical Pept1 Amino Acid Transporters (GLYLEUPEPT1tc)
   Glycylleucine [extracellular space] + H+ [extracellular space] -> Glycylleucine [cytosol] + H+ [cytosol]
   Genes: g.29709.CDS.62 or g.29709.CDS.826 or g.29709.CDS.765 or (g.29709.CDS.542 or g.29709.CDS.1572)

236. Glycyl-L-methionine transport via ABC system (GLYMETabc)
   ATP [cytosol] + Glycyl-L-methionine [extracellular space] + H2O [cytosol] -> ADP [cytosol] + Glycyl-L-methionine [cytosol] + H+ [cytosol] + phosphate [cytosol]
   Genes: g.29709.CDS.62 or g.29709.CDS.826 or g.29709.CDS.765 or (g.29709.CDS.1572 or g.29709.CDS.542)

237. Glycyl-L-phenylalanine transport via ABC system (GLYPHEabc)
   ATP [cytosol] + Glycylphenylalanine [extracellular space] + H2O [cytosol] -> ADP [cytosol] + Glycylphenylalanine [cytosol] + H+ [cytosol] + phosphate [cytosol]
   Genes: g.29709.CDS.62 or g.29709.CDS.826 or g.29709.CDS.765 or (g.29709.CDS.1572 or g.29709.CDS.542)

238. Glycyl-L-proline transport via ABC system (GLYPROabc)
   ATP [cytosol] + Glycylproline [extracellular space] + H2O [cytosol] -> ADP [cytosol] + Glycylproline [cytosol] + H+ [cytosol] + phosphate [cytosol]
   Genes: g.29709.CDS.62 or g.29709.CDS.826 or g.29709.CDS.765 or (g.29709.CDS.542 or g.29709.CDS.1572)

239. Glycyl-L-tyrosine transport via ABC system (GLYTYRabc)
   ATP [cytosol] + Glycyl-L-tyrosine [extracellular space] + H2O [cytosol] -> ADP [cytosol] + Glycyl-L-tyrosine [cytosol] + H+ [cytosol] + phosphate [cytosol]
   Genes: g.29709.CDS.62 or g.29709.CDS.826 or g.29709.CDS.765 or (g.29709.CDS.1572 or g.29709.CDS.542)

240. transport of D-Glucuronate Gemfibrozil 1-O-Beta-Glucuronide (GMFL_GLCt)
   Gemfibrozil 1-O-Beta-Glucuronide [extracellular space] -> Gemfibrozil 1-O-Beta-Glucuronide [cytosol]
   Genes: 1123318.3.674_58.peg

241. transport of D-Glucuronate M3 Glucuronide (GMFL_MIII_GLCt)
   M3 Glucuronide [extracellular space] -> M3 Glucuronide [cytosol]
   Genes: 1123318.3.674_58.peg

242. beta-glucuronidase reaction product export Gemfibrozil M3 (Benzoic Acid Metabolite) (GMFL_MIIIte)
   Gemfibrozil M3 (Benzoic Acid Metabolite) [cytosol] -> Gemfibrozil M3 (Benzoic Acid Metabolite) [extracellular space]

243. transport of D-Glucuronate M2 Glucuronide (GMFL_MII_GLCt)
   M2 Glucuronide [extracellular space] -> M2 Glucuronide [cytosol]
   Genes: 1123318.3.674_58.peg

244. beta-glucuronidase reaction product export Gemfibrozil M2 (Benzyl Alcohol Metabolite) (GMFL_MIIte)
   Gemfibrozil M2 (Benzyl Alcohol Metabolite) [cytosol] -> Gemfibrozil M2 (Benzyl Alcohol Metabolite) [extracellular space]

245. transport of D-Glucuronate M1 Glucuronide (GMFL_MI_GLCt)
   M1 Glucuronide [extracellular space] -> M1 Glucuronide [cytosol]
   Genes: 1123318.3.674_58.peg

246. beta-glucuronidase reaction product export Gemfibrozil M1 (4-Ring Hydroxylated Metabolite) (GMFL_MIte)
   Gemfibrozil M1 (4-Ring Hydroxylated Metabolite) [cytosol] -> Gemfibrozil M1 (4-Ring Hydroxylated Metabolite) [extracellular space]

247. beta-glucuronidase reaction product export Gemfibrozil (GMFLte)
   Gemfibrozil [cytosol] -> Gemfibrozil [extracellular space]

248. transport of D-Glucuronate glucuronide-thiomethyl-acetaminophen conjugate (GTACMPt)
   glucuronide-thiomethyl-acetaminophen conjugate [extracellular space] -> glucuronide-thiomethyl-acetaminophen conjugate [cytosol]
   Genes: 1123318.3.674_58.peg

249. guanine transport in via proton symport (GUAt2)
   Guanine [extracellular space] + H+ [extracellular space] -> Guanine [cytosol] + H+ [cytosol]

250. H2O Transport via Diffusion (H2Ot)
   H2O [extracellular space] <-> H2O [cytosol]

251. Heme transport via ABC system (HEMEti), EC 3.6.3.41
   ATP [cytosol] + H2O [cytosol] + Protoheme [extracellular space] -> ADP [cytosol] + H+ [cytosol] + Protoheme [cytosol] + phosphate [cytosol]

252. Mercury (Hg+2) ABC transporter (HG2abc)
   ATP [cytosol] + H2O [cytosol] + Hg2+ [cytosol] -> ADP [cytosol] + H+ [cytosol] + Hg2+ [extracellular space] + phosphate [cytosol]
   Genes: g.29709.CDS.1514 or g.29709.CDS.2146 or g.29709.CDS.2157

253. L-histidine reversible transport via proton symport (HISt2r)
   H+ [extracellular space] + L-histidine [extracellular space] <-> H+ [cytosol] + L-histidine [cytosol]

254. transport of D-Glucuronate Hesperetin 3 7-Diglucuronide (HST_37_DIGLCt)
   Hesperetin 3,7-Diglucuronide [extracellular space] -> Hesperetin 3,7-Diglucuronide [cytosol]
   Genes: 1123318.3.674_58.peg

255. transport of D-Glucuronate Hesperetin 3-O-Glucuronide 7-Sulfate (HST_3GLC_7St)
   Hesperetin 3-O-Glucuronide 7-Sulfate [extracellular space] -> Hesperetin 3-O-Glucuronide 7-Sulfate [cytosol]
   Genes: 1123318.3.674_58.peg

256. beta-glucuronidase reaction product export Hesperetin 3-O-Sulfate (HST_3_Ste)
   Hesperetin 3-O-Sulfate [cytosol] -> Hesperetin 3-O-Sulfate [extracellular space]

257. transport of D-Glucuronate Hesperetin 7-O-Glucuronide 3-Sulfate (HST_7GLC_3St)
   Hesperetin 7-O-Glucuronide 3-Sulfate [extracellular space] -> Hesperetin 7-O-Glucuronide 3-Sulfate [cytosol]
   Genes: 1123318.3.674_58.peg

258. beta-glucuronidase reaction product export Hesperetin 7-O-Sulfate (HST_7_Ste)
   Hesperetin 7-O-Sulfate [cytosol] -> Hesperetin 7-O-Sulfate [extracellular space]

259. beta-glucuronidase reaction product export Hesperetin (HSTte)
   Hesperetin [cytosol] -> Hesperetin [extracellular space]

260. transport of D-Glucuronate ibuprofen acyl glucuronide (IBUPGLUCt)
   ibuprofen acyl glucuronide [extracellular space] -> ibuprofen acyl glucuronide [cytosol]
   Genes: 1123318.3.674_58.peg

261. beta-glucuronidase reaction product export ibuprofen-S (IBUP_Ste)
   ibuprofen-S [cytosol] -> ibuprofen-S [extracellular space]

262. L-isoleucine transport via ABC system (ILEabc)
   ATP [cytosol] + H2O [cytosol] + L-isoleucine [extracellular space] -> ADP [cytosol] + H+ [cytosol] + L-isoleucine [cytosol] + phosphate [cytosol]
   Genes: 1123318.3.923_22.peg or 1123318.3.924_23.peg or 1123318.3.925_26.peg or 1123318.3.926_25.peg or 1123318.3.927_24.peg

263. L-isoleucine reversible transport via proton symport (ILEt2r)
   H+ [extracellular space] + L-isoleucine [extracellular space] <-> H+ [cytosol] + L-isoleucine [cytosol]
   Genes: g.29709.CDS.1183 or g.29709.CDS.848

264. Transport of L-Isoleucine  via Sodium Symport (ILEt4)
   L-isoleucine [extracellular space] + Sodium [extracellular space] -> L-isoleucine [cytosol] + Sodium [cytosol]
   Genes: 1123318.3.1193_27.peg or 1123318.3.710_27.peg

265. transport of D-Glucuronate Indomethacin Glucuronide (IMN_GLCt)
   Indomethacin Glucuronide [extracellular space] -> Indomethacin Glucuronide [cytosol]
   Genes: 1123318.3.674_58.peg

266. beta-glucuronidase reaction product export Indomethacin (IMNte)
   Indomethacin [cytosol] -> Indomethacin [extracellular space]

267. Inulin import through ABC transport system (INULINabc)
   ATP [cytosol] + H2O [cytosol] + Chicory inulin [extracellular space] -> ADP [cytosol] + H+ [cytosol] + Chicory inulin [cytosol] + phosphate [cytosol]

268. transport of D-Glucuronate Indanyl Glucuronide M1 (INV_M1t)
   Indanyl Glucuronide M1 [extracellular space] -> Indanyl Glucuronide M1 [cytosol]
   Genes: 1123318.3.674_58.peg

269. beta-glucuronidase reaction product export Indinavir (INVte)
   Indinavir [cytosol] -> Indinavir [extracellular space]

270. transport of D-Glucuronate Isosorbide 5-Mononitrate 2-Beta-D-Glucuronide (ISOSORBIDE_5MN_GLCt)
   Isosorbide 5-Mononitrate 2-Beta-D-Glucuronide [extracellular space] -> Isosorbide 5-Mononitrate 2-Beta-D-Glucuronide [cytosol]
   Genes: 1123318.3.674_58.peg

271. beta-glucuronidase reaction product export Isosorbide 5-Mononitrate (ISOSORBIDE_5MNte)
   Isosorbide 5-Mononitrate [cytosol] -> Isosorbide 5-Mononitrate [extracellular space]

272. transport of D-Glucuronate Ketoprofen Glucuronide (KPROFEN_GLCt)
   Ketoprofen Glucuronide [extracellular space] -> Ketoprofen Glucuronide [cytosol]
   Genes: 1123318.3.674_58.peg

273. beta-glucuronidase reaction product export Ketoprofen (2-(3-Benzoylphenyl)Propionic Acid) (KPROFENte)
   Ketoprofen (2-(3-Benzoylphenyl)Propionic Acid) [cytosol] -> Ketoprofen (2-(3-Benzoylphenyl)Propionic Acid) [extracellular space]

274. Lactose transport via PEP:Pyr PTS (LACpts), EC 2.8.3.1
   Lactose [extracellular space] + Phosphoenolpyruvate [cytosol] -> Lactose 6-phosphate [cytosol] + Pyruvate [cytosol]
   Genes: g.29709.CDS.103 or g.29709.CDS.996 or g.29709.CDS.103

275. L-leucine transport via ABC system (LEUabc)
   ATP [cytosol] + H2O [cytosol] + L-leucine [extracellular space] -> ADP [cytosol] + H+ [cytosol] + L-leucine [cytosol] + phosphate [cytosol]
   Genes: 1123318.3.923_22.peg or 1123318.3.924_23.peg or 1123318.3.925_26.peg or 1123318.3.926_25.peg or 1123318.3.927_24.peg

276. L-leucine reversible transport via proton symport (LEUt2r)
   H+ [extracellular space] + L-leucine [extracellular space] <-> H+ [cytosol] + L-leucine [cytosol]
   Genes: g.29709.CDS.1183 or g.29709.CDS.848

277. Transport of L-Leucine via Sodium Symport (LEUt4)
   L-leucine [extracellular space] + Sodium [extracellular space] -> L-leucine [cytosol] + Sodium [cytosol]
   Genes: 1123318.3.1193_27.peg or 1123318.3.710_27.peg

278. beta-glucuronidase reaction product export Losartan-E3174/ losartan-M6 (LST4EXPte)
   Losartan-E3174/ losartan-M6 [cytosol] -> Losartan-E3174/ losartan-M6 [extracellular space]

279. transport of D-Glucuronate Losartan-N1-glucuronide (LSTN1GLUCt)
   Losartan-N1-glucuronide [extracellular space] -> Losartan-N1-glucuronide [cytosol]
   Genes: 1123318.3.674_58.peg

280. transport of D-Glucuronate Losartan-M4 (glucuronide derivative) (LSTNM4t)
   Losartan-M4 (glucuronide derivative) [extracellular space] -> Losartan-M4 (glucuronide derivative) [cytosol]
   Genes: 1123318.3.674_58.peg

281. transport of D-Glucuronate Losartan-N2-glucuronide / Losartan-M7 (LSTNM7t)
   Losartan-N2-glucuronide / Losartan-M7 [extracellular space] -> Losartan-N2-glucuronide / Losartan-M7 [cytosol]
   Genes: 1123318.3.674_58.peg

282. beta-glucuronidase reaction product export Losartan (LSTNte)
   Losartan [cytosol] -> Losartan [extracellular space]

283. maltohexaose transport via ABC system (MALTHXabc)
   ATP [cytosol] + H2O [cytosol] + Maltohexaose [extracellular space] -> ADP [cytosol] + H+ [cytosol] + Maltohexaose [cytosol] + phosphate [cytosol]
   Genes: g.29709.CDS.397 or g.29709.CDS.295 or g.29709.CDS.578

284. Maltotriose transport via ABC system (MALTTRabc), EC 3.6.3
   ATP [cytosol] + H2O [cytosol] + maltotriose [extracellular space] -> ADP [cytosol] + H+ [cytosol] + maltotriose [cytosol] + phosphate [cytosol]
   Genes: g.29709.CDS.397 and g.29709.CDS.295 and g.29709.CDS.578 and unknown gene

285. maltose transport via ABC system (MALTabc), EC 3.6.3.19
   ATP [cytosol] + H2O [cytosol] + Maltose [extracellular space] -> ADP [cytosol] + H+ [cytosol] + Maltose [cytosol] + phosphate [cytosol]
   Genes: ((g.29709.CDS.101 or g.29709.CDS.2166) and (g.29709.CDS.2198 or g.29709.CDS.427) and (g.29709.CDS.2129 or g.29709.CDS.174)) or g.29709.CDS.99 or (g.29709.CDS.397 and g.29709.CDS.578 and g.29709.CDS.295)

286. maltose transport via PEP:Pyr PTS (MALTpts)
   Maltose [extracellular space] + Phosphoenolpyruvate [cytosol] -> Maltose 6-phosphate [cytosol] + Pyruvate [cytosol]
   Genes: (g.29709.CDS.1270 or g.29709.CDS.1865) and g.29709.CDS.1384 and (g.29709.CDS.1270 or g.29709.CDS.1865) and g.29709.CDS.1269

287. mannotriose transport via ABC transporter (MANTRabc)
   ATP [cytosol] + H2O [cytosol] + mannotriose (beta-1,4) [extracellular space] -> ADP [cytosol] + H+ [cytosol] + mannotriose (beta-1,4) [cytosol] + phosphate [cytosol]

288. mannose transport via ABC transporter (MANabc)
   ATP [cytosol] + H2O [cytosol] + D-Mannose [extracellular space] -> ADP [cytosol] + H+ [cytosol] + D-Mannose [cytosol] + phosphate [cytosol]

289. D-mannose transport via PEP:Pyr PTS (MANpts)
   D-Mannose [extracellular space] + Phosphoenolpyruvate [cytosol] -> D-Mannose 6-phosphate [cytosol] + Pyruvate [cytosol]
   Genes: (g.29709.CDS.1995 or g.29709.CDS.1170) or ((g.29709.CDS.1179 or g.29709.CDS.1069) and (g.29709.CDS.1591 or g.29709.CDS.212) and g.29709.CDS.1269 and (g.29709.CDS.1605 or g.29709.CDS.1591) and g.29709.CDS.1384)

290. transport of D-Glucuronate Midazolam-glucuronide (MDZGLCt)
   Midazolam-Glucuronide [extracellular space] -> Midazolam-Glucuronide [cytosol]
   Genes: 1123318.3.674_58.peg

291. transport of D-Glucuronate Midazolam Glucuronide (MDZ_GLCt)
   Midazolam Glucuronide [extracellular space] -> Midazolam Glucuronide [cytosol]
   Genes: 1123318.3.674_58.peg

292. beta-glucuronidase reaction product export Midazolam (MDZte)
   Midazolam [cytosol] -> Midazolam [extracellular space]

293. L-methionyl-L-alanine transport via ABC system (METALAabc)
   ATP [cytosol] + H2O [cytosol] + L-methionyl-L-alanine [extracellular space] -> ADP [cytosol] + H+ [cytosol] + L-methionyl-L-alanine [cytosol] + phosphate [cytosol]
   Genes: g.29709.CDS.62 or g.29709.CDS.826 or g.29709.CDS.765 or (g.29709.CDS.542 or g.29709.CDS.1572)

294. D-methionine transport via ABC system (METDabc)
   ATP [cytosol] + H2O [cytosol] + D-Methionine [extracellular space] -> ADP [cytosol] + H+ [cytosol] + D-Methionine [cytosol] + phosphate [cytosol]
   Genes: g.29709.CDS.1955 and (g.29709.CDS.1175 or g.29709.CDS.2080) and unknown gene

295. L-methionine S-oxide transport via ABC system (METSOX1abc)
   ATP [cytosol] + H2O [cytosol] + L-Methionine Sulfoxide [extracellular space] -> ADP [cytosol] + H+ [cytosol] + L-Methionine Sulfoxide [cytosol] + phosphate [cytosol]
   Genes: (g.29709.CDS.1175 or g.29709.CDS.2080) and unknown gene and g.29709.CDS.1955

296. L-methionine R-oxide transport via ABC system (METSOX2abc)
   ATP [cytosol] + H2O [cytosol] + L-methionine-R-sulfoxide [extracellular space] -> ADP [cytosol] + H+ [cytosol] + L-methionine-R-sulfoxide [cytosol] + phosphate [cytosol]
   Genes: g.29709.CDS.1955 and (g.29709.CDS.1175 or g.29709.CDS.2080) and unknown gene

297. L-methionine transport via ABC system (METabc)
   ATP [cytosol] + H2O [cytosol] + L-methionine [extracellular space] -> ADP [cytosol] + H+ [cytosol] + L-methionine [cytosol] + phosphate [cytosol]
   Genes: 1123318.3.1186_25.peg or 1123318.3.1188_23.peg or 1123318.3.1189_24.peg or 1123318.3.195_23.peg or 1123318.3.2241_25.peg

298. transport of D-Glucuronate Misonidazole Glucuronide (MISO_GLCt)
   Misonidazole Glucuronide [extracellular space] -> Misonidazole Glucuronide [cytosol]
   Genes: 1123318.3.674_58.peg

299. beta-glucuronidase reaction product export Misonidazole (MISOte)
   Misonidazole [cytosol] -> Misonidazole [extracellular space]

300. Menaquinone Secretion/ Uptake (Menaquinone 8) (MK8t)
   Menaquinone 8 [cytosol] <-> Menaquinone 8 [extracellular space]

301. mannitol transport via PEP:Pyr PTS (MNLpts)
   D-Mannitol [extracellular space] + Phosphoenolpyruvate [cytosol] -> D-Mannitol 1-phosphate [cytosol] + Pyruvate [cytosol]
   Genes: g.29709.CDS.136 and g.29709.CDS.805 and g.29709.CDS.136 and g.29709.CDS.1269 and g.29709.CDS.1384

302. manganese transport via ABC system (MNabc), EC 3.6.3.35
   ATP [cytosol] + H2O [cytosol] + Mn2+ [extracellular space] -> ADP [cytosol] + H+ [cytosol] + Mn2+ [cytosol] + phosphate [cytosol]
   Genes: g.29709.CDS.1715 and g.29709.CDS.1987 and g.29709.CDS.1892 and g.29709.CDS.1608

303. transport of D-Glucuronate Morphine 3-Glucuronide (MRPHN_3GLCt)
   Morphine 3-Glucuronide [extracellular space] -> Morphine 3-Glucuronide [cytosol]
   Genes: 1123318.3.674_58.peg

304. transport of D-Glucuronate Morphine 6-Glucuronide (MRPHN_6GLCt)
   Morphine 6-Glucuronide [extracellular space] -> Morphine 6-Glucuronide [cytosol]
   Genes: 1123318.3.674_58.peg

305. beta-glucuronidase reaction product export Morphine (MRPHNte)
   Morphine [cytosol] -> Morphine [extracellular space]

306. transport of D-Glucuronate Metronidazole Beta-D-Glucuronide (MTZ_GLCt)
   Metronidazole Beta-D-Glucuronide [extracellular space] -> Metronidazole Beta-D-Glucuronide [cytosol]
   Genes: 1123318.3.674_58.peg

307. beta-glucuronidase reaction product export Metronidazole (MTZte)
   Metronidazole [cytosol] -> Metronidazole [extracellular space]

308. Nicotinic acid transport by proton symport reversible (NACt2r)
   H+ [cytosol] + Nicotinate [cytosol] <-> H+ [extracellular space] + Nicotinate [extracellular space]

309. sodium transport out via proton antiport (NAt3)
   H+ [extracellular space] + Sodium [cytosol] -> H+ [cytosol] + Sodium [extracellular space]
   Genes: (g.29709.CDS.1561 or g.29709.CDS.1729) or ((g.29709.CDS.1729 or g.29709.CDS.1561) and unknown gene)

310. Transport of Ammonium ion (NH4tb), EC 3.2.1.18
   Ammonium [extracellular space] <-> Ammonium [cytosol]

311. transport of D-Glucuronate Nisoldipine (M5) Glucuronide (NSLDP_M5_GLCt)
   Nisoldipine (M5) Glucuronide [extracellular space] -> Nisoldipine (M5) Glucuronide [cytosol]
   Genes: 1123318.3.674_58.peg

312. beta-glucuronidase reaction product export Nisoldipine (M5) (NSLDP_M5te)
   Nisoldipine (M5) [cytosol] -> Nisoldipine (M5) [extracellular space]

313. transport of D-Glucuronate Norverapamil Glucuronide (NVERP_GLCt)
   Norverapamil Glucuronide [extracellular space] -> Norverapamil Glucuronide [cytosol]
   Genes: 1123318.3.674_58.peg

314. beta-glucuronidase reaction product export Norverapamil (NVERPte)
   Norverapamil [cytosol] -> Norverapamil [extracellular space]

315. transport of D-Glucuronate N-Hydroxylated Phenacetin Glucuronide (N_OH_PHTN_GLCt)
   N-Hydroxylated Phenacetin Glucuronide [extracellular space] -> N-Hydroxylated Phenacetin Glucuronide [cytosol]
   Genes: 1123318.3.674_58.peg

316. beta-glucuronidase reaction product export N-Hydroxylated Phenacetin (N_OH_PHTNte)
   N-Hydroxylated Phenacetin [cytosol] -> N-Hydroxylated Phenacetin [extracellular space]

317. O2 Transport (Diffusion) (O2t)
   O2 [extracellular space] <-> O2 [cytosol]

318. transport of D-Glucuronate O-Desmethylepigalantamine Glucuronide (ODSM_EGLTMN_GLCt)
   O-Desmethylepigalantamine Glucuronide [extracellular space] -> O-Desmethylepigalantamine Glucuronide [cytosol]
   Genes: 1123318.3.674_58.peg

319. beta-glucuronidase reaction product export O-Desmethylepigalantamine (ODSM_EGLTMNte)
   O-Desmethylepigalantamine [cytosol] -> O-Desmethylepigalantamine [extracellular space]